AGORA2 Lachnospiraceae nov ERR1022429: Fatty acid synthesis
Organism: Lachnospiraceae nov ERR1022429
105 reactions and 23 genes.
Reactions are grouped by the subsystem they have in other AGORA2 strains.

- H+ + Malonyl-[acyl-carrier protein] + Octanoyl-ACP (n-C8:0ACP) -> 3-Oxodecanoyl-[acyl-carrier protein] + acyl carrier protein + CO2 in the cytoplasm. 3-oxoacyl-[acyl-carrier-protein] synthase (n-C10:0) (EC 2.3.1.41), encoded by ERR1022429.contigs.RAST.CDS.1237 and (ERR1022429.contigs.RAST.CDS.4462 or ERR1022429.contigs.RAST.CDS.1232).
- 3-Oxodecanoyl-[acyl-carrier protein] + H+ + NADPH <-> (R)-3-Hydroxydecanoyl-[acyl-carrier protein] + NADP+ in the cytoplasm. 3-oxoacyl-[acyl-carrier-protein] reductase (n-C10:0) (EC 1.1.1.100), encoded by ERR1022429.contigs.RAST.CDS.3608 or ERR1022429.contigs.RAST.CDS.1677 or ERR1022429.contigs.RAST.CDS.2514 or ERR1022429.contigs.RAST.CDS.2832 or ERR1022429.contigs.RAST.CDS.3373 or ERR1022429.contigs.RAST.CDS.4458 or ERR1022429.contigs.RAST.CDS.2962 or ERR1022429.contigs.RAST.CDS.1693 or ERR1022429.contigs.RAST.CDS.1236.
- 10-methyl-undecanoyl-ACP + H+ + Malonyl-[acyl-carrier protein] -> 12-methyl-3-oxo-tridecanoyl-ACP + acyl carrier protein + CO2 in the cytoplasm. 10-methyl-undecanoyl-ACPmalonyl-[acyl-carrier-protein] C-acyltransferase (decarboxylating) (EC 2.3.1.41), encoded by (ERR1022429.contigs.RAST.CDS.4462 or ERR1022429.contigs.RAST.CDS.1232) and ERR1022429.contigs.RAST.CDS.1237.
- 12-methyl-3-oxo-tridecanoyl-ACP + H+ + NADPH <-> 12-methyl-3-hydroxy-tridecanoyl-ACP + NADP+ in the cytoplasm. 12-methyl-3-oxo-tridecanoyl-ACPNADP+ oxidoreductase (EC 1.1.1.100), encoded by ERR1022429.contigs.RAST.CDS.4458 or ERR1022429.contigs.RAST.CDS.2962 or ERR1022429.contigs.RAST.CDS.1693 or ERR1022429.contigs.RAST.CDS.1236 or ERR1022429.contigs.RAST.CDS.2514 or ERR1022429.contigs.RAST.CDS.2832 or ERR1022429.contigs.RAST.CDS.3373 or ERR1022429.contigs.RAST.CDS.3608 or ERR1022429.contigs.RAST.CDS.1677.
- Decanoyl-ACP (n-C10:0ACP) + H+ + Malonyl-[acyl-carrier protein] -> 3-Oxododecanoyl-[acyl-carrier protein] + acyl carrier protein + CO2 in the cytoplasm. 3-oxoacyl-[acyl-carrier-protein] synthase (n-C12:0) (EC 2.3.1.41), encoded by ERR1022429.contigs.RAST.CDS.1237 and (ERR1022429.contigs.RAST.CDS.4462 or ERR1022429.contigs.RAST.CDS.1232).
- 3-Oxododecanoyl-[acyl-carrier protein] + H+ + NADPH <-> (R)-3-Hydroxydodecanoyl-[acyl-carrier protein] + NADP+ in the cytoplasm. 3-oxoacyl-[acyl-carrier-protein] reductase (n-C12:0) (EC 1.1.1.100), encoded by ERR1022429.contigs.RAST.CDS.3373 or ERR1022429.contigs.RAST.CDS.2514 or ERR1022429.contigs.RAST.CDS.2832 or ERR1022429.contigs.RAST.CDS.1677 or ERR1022429.contigs.RAST.CDS.3608 or ERR1022429.contigs.RAST.CDS.2962 or ERR1022429.contigs.RAST.CDS.1693 or ERR1022429.contigs.RAST.CDS.1236 or ERR1022429.contigs.RAST.CDS.4458.
- 12-methyl-tridecanoyl-ACP + H+ + Malonyl-[acyl-carrier protein] -> 14-methyl-3-oxo-pentadecanoyl-ACP + acyl carrier protein + CO2 in the cytoplasm. 12-methyl-tridecanoyl-ACPmalonyl-[acyl-carrier-protein] C-acyltransferase (decarboxylating) (EC 2.3.1.41), encoded by (ERR1022429.contigs.RAST.CDS.1232 or ERR1022429.contigs.RAST.CDS.4462) and ERR1022429.contigs.RAST.CDS.1237.
- 14-methyl-3-oxo-pentadecanoyl-ACP + H+ + NADPH <-> 14-methyl-3-hydroxy-pentadecanoyl-ACP + NADP+ in the cytoplasm. 14-methyl-3-oxo-pentadecanoyl-ACPNADP+ oxidoreductase (EC 1.1.1.100), encoded by ERR1022429.contigs.RAST.CDS.3608 or ERR1022429.contigs.RAST.CDS.1677 or ERR1022429.contigs.RAST.CDS.2832 or ERR1022429.contigs.RAST.CDS.2514 or ERR1022429.contigs.RAST.CDS.3373 or ERR1022429.contigs.RAST.CDS.4458 or ERR1022429.contigs.RAST.CDS.1693 or ERR1022429.contigs.RAST.CDS.1236 or ERR1022429.contigs.RAST.CDS.2962.
- Dodecanoyl-ACP (n-C12:0ACP) + H+ + Malonyl-[acyl-carrier protein] -> 3-Oxotetradecanoyl-[acyl-carrier protein] + acyl carrier protein + CO2 in the cytoplasm. 3-oxoacyl-[acyl-carrier-protein] synthase (n-C14:0) (EC 2.3.1.41), encoded by (ERR1022429.contigs.RAST.CDS.1232 or ERR1022429.contigs.RAST.CDS.4462) and ERR1022429.contigs.RAST.CDS.1237.
- 3-Oxotetradecanoyl-[acyl-carrier protein] + H+ + NADPH <-> (R)-3-Hydroxytetradecanoyl-[acyl-carrier protein] + NADP+ in the cytoplasm. 3-oxoacyl-[acyl-carrier-protein] reductase (n-C14:0) (EC 1.1.1.100), encoded by ERR1022429.contigs.RAST.CDS.3373 or ERR1022429.contigs.RAST.CDS.2514 or ERR1022429.contigs.RAST.CDS.2832 or ERR1022429.contigs.RAST.CDS.3608 or ERR1022429.contigs.RAST.CDS.1677 or ERR1022429.contigs.RAST.CDS.2962 or ERR1022429.contigs.RAST.CDS.1693 or ERR1022429.contigs.RAST.CDS.1236 or ERR1022429.contigs.RAST.CDS.4458.
- H+ + Malonyl-[acyl-carrier protein] + Myristoyl-ACP (n-C14:0ACP) -> 3-Oxohexadecanoyl-[acyl-carrier protein] + acyl carrier protein + CO2 in the cytoplasm. 3-oxoacyl-[acyl-carrier-protein] synthase (n-C16:0) (EC 2.3.1.41), encoded by (ERR1022429.contigs.RAST.CDS.4462 or ERR1022429.contigs.RAST.CDS.1232) and ERR1022429.contigs.RAST.CDS.1237.
- 3-Oxohexadecanoyl-[acyl-carrier protein] + H+ + NADPH <-> R-3-hydroxypalmitoyl-[acyl-carrier protein] + NADP+ in the cytoplasm. 3-oxoacyl-[acyl-carrier-protein] reductase (n-C16:0) (EC 1.1.1.100), encoded by ERR1022429.contigs.RAST.CDS.1693 or ERR1022429.contigs.RAST.CDS.1236 or ERR1022429.contigs.RAST.CDS.2962 or ERR1022429.contigs.RAST.CDS.4458 or ERR1022429.contigs.RAST.CDS.3373 or ERR1022429.contigs.RAST.CDS.2832 or ERR1022429.contigs.RAST.CDS.2514 or ERR1022429.contigs.RAST.CDS.1677 or ERR1022429.contigs.RAST.CDS.3608.
- H+ + Malonyl-[acyl-carrier protein] + Palmitoyl-ACP (n-C16:0ACP) -> 3-Oxooctadecanoyl-[acyl-carrier protein] + acyl carrier protein + CO2 in the cytoplasm. 3-oxoacyl-[acyl-carrier-protein] synthase (n-C18:0) (EC 2.3.1.41), encoded by (ERR1022429.contigs.RAST.CDS.4462 or ERR1022429.contigs.RAST.CDS.1232) and ERR1022429.contigs.RAST.CDS.1237.
- 3-Oxooctadecanoyl-[acyl-carrier protein] + H+ + NADPH <-> (R)-3-Hydroxyoctadecanoyl-[acyl-carrier protein] + NADP+ in the cytoplasm. 3-oxoacyl-[acyl-carrier-protein] reductase (n-C18:0) (EC 1.1.1.100), encoded by ERR1022429.contigs.RAST.CDS.2514 or ERR1022429.contigs.RAST.CDS.2832 or ERR1022429.contigs.RAST.CDS.3373 or ERR1022429.contigs.RAST.CDS.3608 or ERR1022429.contigs.RAST.CDS.1677 or ERR1022429.contigs.RAST.CDS.4458 or ERR1022429.contigs.RAST.CDS.2962 or ERR1022429.contigs.RAST.CDS.1236 or ERR1022429.contigs.RAST.CDS.1693.
- 2-methylpropionyl-ACP,isobutyryl-ACP + H+ + Malonyl-[acyl-carrier protein] -> 4-methyl-3-oxo-pentanoyl-ACP + acyl carrier protein + CO2 in the cytoplasm. 2-methylpropionyl-ACPmalonyl-[acyl-carrier-protein] C-acyltransferase (decarboxylating) (EC 2.3.1.41), encoded by (ERR1022429.contigs.RAST.CDS.1232 or ERR1022429.contigs.RAST.CDS.4462) and ERR1022429.contigs.RAST.CDS.1237.
- 4-methyl-3-oxo-pentanoyl-ACP + H+ + NADPH <-> 4-methyl-3-hydroxy-pentanoyl-ACP + NADP+ in the cytoplasm. 4-methyl-3-oxo-pentanoyl-ACPNADP+ oxidoreductase (EC 1.1.1.100), encoded by ERR1022429.contigs.RAST.CDS.2962 or ERR1022429.contigs.RAST.CDS.1236 or ERR1022429.contigs.RAST.CDS.1693 or ERR1022429.contigs.RAST.CDS.4458 or ERR1022429.contigs.RAST.CDS.1677 or ERR1022429.contigs.RAST.CDS.3608 or ERR1022429.contigs.RAST.CDS.3373 or ERR1022429.contigs.RAST.CDS.2514 or ERR1022429.contigs.RAST.CDS.2832.
- 3-methylbutanoyl-ACP,isovaleryl-ACP + H+ + Malonyl-[acyl-carrier protein] -> 5-methyl-3-oxo-hexanoyl-ACP + acyl carrier protein + CO2 in the cytoplasm. 3-methylbutanoyl-ACPmalonyl-[acyl-carrier-protein] C-acyltransferase (decarboxylating) (EC 2.3.1.41), encoded by (ERR1022429.contigs.RAST.CDS.4462 or ERR1022429.contigs.RAST.CDS.1232) and ERR1022429.contigs.RAST.CDS.1237.
- 5-methyl-3-oxo-hexanoyl-ACP + H+ + NADPH <-> 5-methyl-3-hydroxy-hexanoyl-ACP + NADP+ in the cytoplasm. 5-methyl-3-oxo-hexanoyl-ACPNADP+ oxidoreductase (EC 1.1.1.100), encoded by ERR1022429.contigs.RAST.CDS.1677 or ERR1022429.contigs.RAST.CDS.3608 or ERR1022429.contigs.RAST.CDS.3373 or ERR1022429.contigs.RAST.CDS.2832 or ERR1022429.contigs.RAST.CDS.2514 or ERR1022429.contigs.RAST.CDS.1693 or ERR1022429.contigs.RAST.CDS.1236 or ERR1022429.contigs.RAST.CDS.2962 or ERR1022429.contigs.RAST.CDS.4458.
- 5-methyl-3-hydroxy-hexanoyl-ACP -> 5-methyl-trans-hex-2-enoyl-ACP + H2O in the cytoplasm. 5-methyl-3-hydroxy-hexanoyl-ACP hydro-lyase (EC 4.2.1.59), no gene assigned.
- 5-methyl-trans-hex-2-enoyl-ACP + H+ + NADH -> 5-methyl-hexanoyl-ACP + NAD+ in the cytoplasm. 5-methyl-trans-hex-2-enoyl-ACPNAD+ oxidoreductase (A-specific) (EC 1.3.1.9), no gene assigned.
- 5-methyl-hexanoyl-ACP + H+ + Malonyl-[acyl-carrier protein] -> 7-methyl-3-oxo-octanoyl-ACP + acyl carrier protein + CO2 in the cytoplasm. 5-methyl-hexanoyl-ACPmalonyl-[acyl-carrier-protein] C-acyltransferase (decarboxylating) (EC 2.3.1.41), encoded by (ERR1022429.contigs.RAST.CDS.1232 or ERR1022429.contigs.RAST.CDS.4462) and ERR1022429.contigs.RAST.CDS.1237.
- 7-methyl-3-oxo-octanoyl-ACP + H+ + NADPH <-> 7-methyl-3-hydroxy-octanoyl-ACP + NADP+ in the cytoplasm. 7-methyl-3-oxo-octanoyl-ACPNADP+ oxidoreductase (EC 1.1.1.100), encoded by ERR1022429.contigs.RAST.CDS.4458 or ERR1022429.contigs.RAST.CDS.1693 or ERR1022429.contigs.RAST.CDS.1236 or ERR1022429.contigs.RAST.CDS.2962 or ERR1022429.contigs.RAST.CDS.2832 or ERR1022429.contigs.RAST.CDS.2514 or ERR1022429.contigs.RAST.CDS.3373 or ERR1022429.contigs.RAST.CDS.3608 or ERR1022429.contigs.RAST.CDS.1677.
- 7-methyl-3-hydroxy-octanoyl-ACP -> 7-methyl-trans-oct-2-enoyl-ACP + H2O in the cytoplasm. 7-methyl-3-hydroxy-octanoyl-ACP hydro-lyase (EC 4.2.1.59), no gene assigned.
- 7-methyl-trans-oct-2-enoyl-ACP + H+ + NADPH -> 7-methyl-octanoyl-ACP + NADP+ in the cytoplasm. 7mtoct2eACP[c][e]:nad[c]P+ oxidoreductase (A-specific) (EC 1.3.1.10), no gene assigned.
- 7-methyl-octanoyl-ACP + H+ + Malonyl-[acyl-carrier protein] -> 9-methyl-3-oxo-decanoyl-ACP + acyl carrier protein + CO2 in the cytoplasm. 7-methyl-octanoyl-ACPmalonyl-[acyl-carrier-protein] C-acyltransferase (decarboxylating) (EC 2.3.1.41), encoded by (ERR1022429.contigs.RAST.CDS.1232 or ERR1022429.contigs.RAST.CDS.4462) and ERR1022429.contigs.RAST.CDS.1237.
- 9-methyl-3-oxo-decanoyl-ACP + H+ + NADPH <-> 9-methyl-3-hydroxy-decanoyl-ACP + NADP+ in the cytoplasm. 9-methyl-3-oxo-decanoyl-ACPNADP+ oxidoreductase (EC 1.1.1.100), encoded by ERR1022429.contigs.RAST.CDS.1677 or ERR1022429.contigs.RAST.CDS.3608 or ERR1022429.contigs.RAST.CDS.3373 or ERR1022429.contigs.RAST.CDS.2832 or ERR1022429.contigs.RAST.CDS.2514 or ERR1022429.contigs.RAST.CDS.1693 or ERR1022429.contigs.RAST.CDS.1236 or ERR1022429.contigs.RAST.CDS.2962 or ERR1022429.contigs.RAST.CDS.4458.
- 9-methyl-3-hydroxy-decanoyl-ACP -> 9-methyl-trans-dec-2-enoyl-ACP + H2O in the cytoplasm. 9-methyl-3-hydroxy-decanoyl-ACP hydro-lyase (EC 4.2.1.59), no gene assigned.
- 9-methyl-trans-dec-2-enoyl-ACP + H+ + NADH -> 9-methyl-decanoyl-ACP + NAD+ in the cytoplasm. 9-methyl-trans-dec-2-enoyl-ACPNAD+ oxidoreductase (A-specific) (EC 1.3.1.9), no gene assigned.
- 9-methyl-decanoyl-ACP + H+ + Malonyl-[acyl-carrier protein] -> 11-methyl-3-oxo-dodecanoyl-ACP + acyl carrier protein + CO2 in the cytoplasm. 9-methyl-decanoyl-ACPmalonyl-[acyl-carrier-protein] C-acyltransferase (decarboxylating) (EC 2.3.1.41), encoded by ERR1022429.contigs.RAST.CDS.1237 and (ERR1022429.contigs.RAST.CDS.4462 or ERR1022429.contigs.RAST.CDS.1232).
- 11-methyl-3-oxo-dodecanoyl-ACP + H+ + NADPH <-> 11-methyl-3-hydroxy-dodecanoyl-ACP + NADP+ in the cytoplasm. 11-methyl-3-oxo-dodecanoyl-ACPNADP+ oxidoreductase (EC 1.1.1.100), encoded by ERR1022429.contigs.RAST.CDS.2962 or ERR1022429.contigs.RAST.CDS.1236 or ERR1022429.contigs.RAST.CDS.1693 or ERR1022429.contigs.RAST.CDS.4458 or ERR1022429.contigs.RAST.CDS.3373 or ERR1022429.contigs.RAST.CDS.2514 or ERR1022429.contigs.RAST.CDS.2832 or ERR1022429.contigs.RAST.CDS.1677 or ERR1022429.contigs.RAST.CDS.3608.
- 11-methyl-3-hydroxy-dodecanoyl-ACP -> 11-methyl-trans-dodec-2-enoyl-ACP + H2O in the cytoplasm. 11-methyl-3-hydroxy-dodecanoyl-ACP hydro-lyase (EC 4.2.1.59), no gene assigned.
- 11-methyl-trans-dodec-2-enoyl-ACP + H+ + NADH -> 11-methyl-dodecanoyl-ACP + NAD+ in the cytoplasm. 11-methyl-trans-dodec-2-enoyl-ACPNAD+ oxidoreductase (A-specific) (EC 1.3.1.9), no gene assigned.
- 11-methyl-dodecanoyl-ACP + H+ + Malonyl-[acyl-carrier protein] -> 13-methyl-3-oxo-tetra-decanoyl-ACP + acyl carrier protein + CO2 in the cytoplasm. 11-methyl-dodecanoyl-ACPmalonyl-[acyl-carrier-protein] C-acyltransferase (decarboxylating) (EC 2.3.1.41), encoded by (ERR1022429.contigs.RAST.CDS.4462 or ERR1022429.contigs.RAST.CDS.1232) and ERR1022429.contigs.RAST.CDS.1237.
- 13-methyl-3-oxo-tetra-decanoyl-ACP + H+ + NADPH <-> 13-methyl-3-hydroxy-tetra-decanoyl-ACP + NADP+ in the cytoplasm. 13-methyl-3-oxo-tetra-decanoyl-ACPNADP+ oxidoreductase (EC 1.1.1.100), encoded by ERR1022429.contigs.RAST.CDS.3608 or ERR1022429.contigs.RAST.CDS.1677 or ERR1022429.contigs.RAST.CDS.3373 or ERR1022429.contigs.RAST.CDS.2514 or ERR1022429.contigs.RAST.CDS.2832 or ERR1022429.contigs.RAST.CDS.2962 or ERR1022429.contigs.RAST.CDS.1693 or ERR1022429.contigs.RAST.CDS.1236 or ERR1022429.contigs.RAST.CDS.4458.
- 13-methyl-3-hydroxy-tetra-decanoyl-ACP -> 13-methyl-trans-tetra-dec-2-enoyl-ACP + H2O in the cytoplasm. 13-methyl-3-hydroxy-tetra-decanoyl-ACP hydro-lyase (EC 4.2.1.59), no gene assigned.
- 13-methyl-trans-tetra-dec-2-enoyl-ACP + H+ + NADH -> 13-methyl-tetra-decanoyl-ACP + NAD+ in the cytoplasm. 13-methyl-trans-tetra-dec-2-enoyl-ACPNAD+ oxidoreductase (A-specific) (EC 1.3.1.9), no gene assigned.
- 13-methyl-tetra-decanoyl-ACP + H+ + Malonyl-[acyl-carrier protein] -> 15-methyl-3-oxo-hexa-decanoyl-ACP + acyl carrier protein + CO2 in the cytoplasm. 13-methyl-tetra-decanoyl-ACPmalonyl-[acyl-carrier-protein] C-acyltransferase (decarboxylating) (EC 2.3.1.41), encoded by (ERR1022429.contigs.RAST.CDS.4462 or ERR1022429.contigs.RAST.CDS.1232) and ERR1022429.contigs.RAST.CDS.1237.
- 15-methyl-3-oxo-hexa-decanoyl-ACP + H+ + NADPH <-> 15-methyl-3-hydroxy-hexa-decanoyl-ACP + NADP+ in the cytoplasm. 15-methyl-3-oxo-hexa-decanoyl-ACPNADP+ oxidoreductase (EC 1.1.1.100), encoded by ERR1022429.contigs.RAST.CDS.4458 or ERR1022429.contigs.RAST.CDS.1236 or ERR1022429.contigs.RAST.CDS.1693 or ERR1022429.contigs.RAST.CDS.2962 or ERR1022429.contigs.RAST.CDS.1677 or ERR1022429.contigs.RAST.CDS.3608 or ERR1022429.contigs.RAST.CDS.2832 or ERR1022429.contigs.RAST.CDS.2514 or ERR1022429.contigs.RAST.CDS.3373.
- 15-methyl-3-hydroxy-hexa-decanoyl-ACP -> 15-methyl-trans-hexa-dec-2-enoyl-ACP + H2O in the cytoplasm. 15-methyl-3-hydroxy-hexa-decanoyl-ACP hydro-lyase (EC 4.2.1.59), no gene assigned.
- 15-methyl-trans-hexa-dec-2-enoyl-ACP + H+ + NADH -> 15-methyl-hexa-decanoyl-ACP + NAD+ in the cytoplasm. 15-methyl-trans-hexa-dec-2-enoyl-ACPNAD+ oxidoreductase (A-specific) (EC 1.3.1.9), no gene assigned.
- 2-methylbutanoyl-ACP,2-methylbutyryl-ACP + H+ + Malonyl-[acyl-carrier protein] -> 4-methyl-3-oxo-hexanoyl-ACP + acyl carrier protein + CO2 in the cytoplasm. 4-methyl-3-oxo-hexanoyl-ACPmalonyl-[acyl-carrier-protein] C-acyltransferase (decarboxylating) (EC 2.3.1.41), encoded by ERR1022429.contigs.RAST.CDS.1237 and (ERR1022429.contigs.RAST.CDS.4462 or ERR1022429.contigs.RAST.CDS.1232).
- 4-methyl-3-oxo-hexanoyl-ACP + H+ + NADPH <-> 4-methyl-3-hydroxy-hexanoyl-ACP + NADP+ in the cytoplasm. 4-methyl-3-oxo-hexanoyl-ACPNADP+ oxidoreductase (EC 1.1.1.100), encoded by ERR1022429.contigs.RAST.CDS.1236 or ERR1022429.contigs.RAST.CDS.1693 or ERR1022429.contigs.RAST.CDS.2962 or ERR1022429.contigs.RAST.CDS.4458 or ERR1022429.contigs.RAST.CDS.3373 or ERR1022429.contigs.RAST.CDS.2832 or ERR1022429.contigs.RAST.CDS.2514 or ERR1022429.contigs.RAST.CDS.1677 or ERR1022429.contigs.RAST.CDS.3608.
- 4-methyl-3-hydroxy-hexanoyl-ACP -> 4-methyl-trans-hex-2-enoyl-ACP + H2O in the cytoplasm. 4-methyl-3-hydroxy-hexanoyl-ACP hydro-lyase (EC 4.2.1.59), no gene assigned.
- 4-methyl-trans-hex-2-enoyl-ACP + H+ + NADH -> 4-methyl-hexanoyl-ACP + NAD+ in the cytoplasm. 4-methyl-trans-hex-2-enoyl-ACPNAD+ oxidoreductase (A-specific) (EC 1.3.1.9), no gene assigned.
- 4-methyl-hexanoyl-ACP + H+ + Malonyl-[acyl-carrier protein] -> 6-methyl-3-oxo-octanoyl-ACP + acyl carrier protein + CO2 in the cytoplasm. 4-methyl-hexanoyl-ACPmalonyl-[acyl-carrier-protein] C-acyltransferase (decarboxylating) (EC 2.3.1.41), encoded by ERR1022429.contigs.RAST.CDS.1237 and (ERR1022429.contigs.RAST.CDS.4462 or ERR1022429.contigs.RAST.CDS.1232).
- 6-methyl-3-oxo-octanoyl-ACP + H+ + NADPH <-> 6-methyl-3-hydroxy-octanoyl-ACP + NADP+ in the cytoplasm. 6-methyl-3-oxo-octanoyl-ACPNADP+ oxidoreductase (EC 1.1.1.100), encoded by ERR1022429.contigs.RAST.CDS.3373 or ERR1022429.contigs.RAST.CDS.2514 or ERR1022429.contigs.RAST.CDS.2832 or ERR1022429.contigs.RAST.CDS.1677 or ERR1022429.contigs.RAST.CDS.3608 or ERR1022429.contigs.RAST.CDS.2962 or ERR1022429.contigs.RAST.CDS.1236 or ERR1022429.contigs.RAST.CDS.1693 or ERR1022429.contigs.RAST.CDS.4458.
- 6-methyl-3-hydroxy-octanoyl-ACP -> 6-methyl-trans-oct-2-enoyl-ACP + H2O in the cytoplasm. 6-methyl-3-hydroxy-octanoyl-ACP hydro-lyase (EC 4.2.1.59), no gene assigned.
- 6-methyl-trans-oct-2-enoyl-ACP + H+ + NADH -> 6-methyl-octanoyl-ACP + NAD+ in the cytoplasm. 6-methyl-trans-oct-2-enoyl-ACPNAD+ oxidoreductase (A-specific) (EC 1.3.1.9), no gene assigned.
- 6-methyl-octanoyl-ACP + H+ + Malonyl-[acyl-carrier protein] -> 8-methyl-3-oxo-decanoyl-ACP + acyl carrier protein + CO2 in the cytoplasm. 6-methyl-octanoyl-ACPmalonyl-[acyl-carrier-protein] C-acyltransferase (decarboxylating) (EC 2.3.1.41), encoded by (ERR1022429.contigs.RAST.CDS.1232 or ERR1022429.contigs.RAST.CDS.4462) and ERR1022429.contigs.RAST.CDS.1237.
- 8-methyl-3-oxo-decanoyl-ACP + H+ + NADPH <-> 8-methyl-3-hydroxy-decanoyl-ACP + NADP+ in the cytoplasm. 8-methyl-3-oxo-decanoyl-ACPNADP+ oxidoreductase (EC 1.1.1.100), encoded by ERR1022429.contigs.RAST.CDS.1677 or ERR1022429.contigs.RAST.CDS.3608 or ERR1022429.contigs.RAST.CDS.2514 or ERR1022429.contigs.RAST.CDS.2832 or ERR1022429.contigs.RAST.CDS.3373 or ERR1022429.contigs.RAST.CDS.4458 or ERR1022429.contigs.RAST.CDS.2962 or ERR1022429.contigs.RAST.CDS.1693 or ERR1022429.contigs.RAST.CDS.1236.
- 8-methyl-3-hydroxy-decanoyl-ACP -> 8-methyl-trans-dec-2-enoyl-ACP + H2O in the cytoplasm. 8-methyl-3-hydroxy-decanoyl-ACP hydro-lyase (EC 4.2.1.59), no gene assigned.
- 8-methyl-trans-dec-2-enoyl-ACP + H+ + NADH -> 8-methyl-decanoyl-ACP + NAD+ in the cytoplasm. 8-methyl-trans-dec-2-enoyl-ACPNAD+ oxidoreductase (A-specific) (EC 1.3.1.9), no gene assigned.
- 8-methyl-decanoyl-ACP + H+ + Malonyl-[acyl-carrier protein] -> 10-methyl-3-oxo-dodecanoyl-ACP + acyl carrier protein + CO2 in the cytoplasm. 8-methyl-decanoyl-ACPmalonyl-[acyl-carrier-protein] C-acyltransferase (decarboxylating) (EC 2.3.1.41), encoded by ERR1022429.contigs.RAST.CDS.1237 and (ERR1022429.contigs.RAST.CDS.1232 or ERR1022429.contigs.RAST.CDS.4462).
- 10-methyl-3-oxo-dodecanoyl-ACP + H+ + NADPH <-> 10-methyl-3-hydroxy-dodecanoyl-ACP + NADP+ in the cytoplasm. 10-methyl-3-oxo-dodecanoyl-ACPNADP+ oxidoreductase (EC 1.1.1.100), encoded by ERR1022429.contigs.RAST.CDS.4458 or ERR1022429.contigs.RAST.CDS.2962 or ERR1022429.contigs.RAST.CDS.1693 or ERR1022429.contigs.RAST.CDS.1236 or ERR1022429.contigs.RAST.CDS.3608 or ERR1022429.contigs.RAST.CDS.1677 or ERR1022429.contigs.RAST.CDS.2514 or ERR1022429.contigs.RAST.CDS.2832 or ERR1022429.contigs.RAST.CDS.3373.
- 10-methyl-3-hydroxy-dodecanoyl-ACP -> 10-methyl-trans-dodec-2-enoyl-ACP + H2O in the cytoplasm. 10-methyl-3-hydroxy-dodecanoyl-ACP hydro-lyase (EC 4.2.1.59), no gene assigned.
- 10-methyl-trans-dodec-2-enoyl-ACP + H+ + NADH -> 10-methyl-dodecanoyl-ACP + NAD+ in the cytoplasm. 10-methyl-trans-dodec-2-enoyl-ACPNAD+ oxidoreductase (A-specific) (EC 1.3.1.9), no gene assigned.
- 10-methyl-dodecanoyl-ACP + H+ + Malonyl-[acyl-carrier protein] -> 12-methyl-3-oxo-tetra-decanoyl-ACP + acyl carrier protein + CO2 in the cytoplasm. 10-methyl-dodecanoyl-ACPmalonyl-[acyl-carrier-protein] C-acyltransferase (decarboxylating) (EC 2.3.1.41), encoded by (ERR1022429.contigs.RAST.CDS.1232 or ERR1022429.contigs.RAST.CDS.4462) and ERR1022429.contigs.RAST.CDS.1237.
- 12-methyl-3-oxo-tetra-decanoyl-ACP + H+ + NADPH <-> 12-methyl-3-hydroxy-tetra-decanoyl-ACP + NADP+ in the cytoplasm. 12-methyl-3-oxo-tetra-decanoyl-ACPNADP+ oxidoreductase (EC 1.1.1.100), encoded by ERR1022429.contigs.RAST.CDS.1693 or ERR1022429.contigs.RAST.CDS.1236 or ERR1022429.contigs.RAST.CDS.2962 or ERR1022429.contigs.RAST.CDS.4458 or ERR1022429.contigs.RAST.CDS.3608 or ERR1022429.contigs.RAST.CDS.1677 or ERR1022429.contigs.RAST.CDS.3373 or ERR1022429.contigs.RAST.CDS.2832 or ERR1022429.contigs.RAST.CDS.2514.
- 12-methyl-3-hydroxy-tetra-decanoyl-ACP -> 12-methyl-trans-tetra-dec-2-enoyl-ACP + H2O in the cytoplasm. 12-methyl-3-hydroxy-tetra-decanoyl-ACP hydro-lyase (EC 4.2.1.59), no gene assigned.
- 12-methyl-trans-tetra-dec-2-enoyl-ACP + H+ + NADH -> 12-methyl-tetra-decanoyl-ACP + NAD+ in the cytoplasm. 12-methyl-trans-tetra-dec-2-enoyl-ACPNAD+ oxidoreductase (A-specific) (EC 1.3.1.9), no gene assigned.
- 12-methyl-tetra-decanoyl-ACP + H+ + Malonyl-[acyl-carrier protein] -> 14-methyl-3-oxo-hexa-decanoyl-ACP + acyl carrier protein + CO2 in the cytoplasm. 12-methyl-tetra-decanoyl-ACPmalonyl-[acyl-carrier-protein] C-acyltransferase (decarboxylating) (EC 2.3.1.41), encoded by (ERR1022429.contigs.RAST.CDS.1232 or ERR1022429.contigs.RAST.CDS.4462) and ERR1022429.contigs.RAST.CDS.1237.
- 14-methyl-3-oxo-hexa-decanoyl-ACP + H+ + NADPH <-> 14-methyl-3-hydroxy-hexa-decanoyl-ACP + NADP+ in the cytoplasm. 14-methyl-3-oxo-hexa-decanoyl-ACPNADP+ oxidoreductase (EC 1.1.1.100), encoded by ERR1022429.contigs.RAST.CDS.2962 or ERR1022429.contigs.RAST.CDS.1693 or ERR1022429.contigs.RAST.CDS.1236 or ERR1022429.contigs.RAST.CDS.4458 or ERR1022429.contigs.RAST.CDS.1677 or ERR1022429.contigs.RAST.CDS.3608 or ERR1022429.contigs.RAST.CDS.3373 or ERR1022429.contigs.RAST.CDS.2514 or ERR1022429.contigs.RAST.CDS.2832.
- 14-methyl-3-hydroxy-hexa-decanoyl-ACP -> 14-methyl-trans-hexa-dec-2-enoyl-ACP + H2O in the cytoplasm. 14-methyl-3-hydroxy-hexa-decanoyl-ACP hydro-lyase (EC 4.2.1.59), no gene assigned.
- 14-methyl-trans-hexa-dec-2-enoyl-ACP + H+ + NADH -> 14-methyl-hexa-decanoyl-ACP + NAD+ in the cytoplasm. 14-methyl-trans-hexa-dec-2-enoyl-ACPNAD+ oxidoreductase (A-specific) (EC 1.3.1.9), no gene assigned.
- 4-methyl-pentanoyl-ACP + H+ + Malonyl-[acyl-carrier protein] -> 6-methyl-3-oxo-heptanoyl-ACP + acyl carrier protein + CO2 in the cytoplasm. 4-methyl-pentanoyl-ACPmalonyl-[acyl-carrier-protein] C-acyltransferase (decarboxylating) (EC 2.3.1.41), encoded by (ERR1022429.contigs.RAST.CDS.1232 or ERR1022429.contigs.RAST.CDS.4462) and ERR1022429.contigs.RAST.CDS.1237.
- 6-methyl-3-oxo-heptanoyl-ACP + H+ + NADPH <-> 6-methyl-3-hydroxy-heptanoyl-ACP + NADP+ in the cytoplasm. 6-methyl-3-oxo-heptanoyl-ACPNADP+ oxidoreductase (EC 1.1.1.100), encoded by ERR1022429.contigs.RAST.CDS.2514 or ERR1022429.contigs.RAST.CDS.2832 or ERR1022429.contigs.RAST.CDS.3373 or ERR1022429.contigs.RAST.CDS.3608 or ERR1022429.contigs.RAST.CDS.1677 or ERR1022429.contigs.RAST.CDS.4458 or ERR1022429.contigs.RAST.CDS.2962 or ERR1022429.contigs.RAST.CDS.1236 or ERR1022429.contigs.RAST.CDS.1693.
- Butyryl-ACP (n-C4:0ACP) + H+ + Malonyl-[acyl-carrier protein] -> 3-Oxohexanoyl-[acyl-carrier protein] + acyl carrier protein + CO2 in the cytoplasm. 3-oxoacyl-[acyl-carrier-protein] synthase (n-C6:0) (EC 2.3.1.41), encoded by ERR1022429.contigs.RAST.CDS.1237 and (ERR1022429.contigs.RAST.CDS.4462 or ERR1022429.contigs.RAST.CDS.1232).
- 3-Oxohexanoyl-[acyl-carrier protein] + H+ + NADPH <-> (R)-3-Hydroxyhexanoyl-[acyl-carrier protein] + NADP+ in the cytoplasm. 3-oxoacyl-[acyl-carrier-protein] reductase (n-C6:0) (EC 1.1.1.100), encoded by ERR1022429.contigs.RAST.CDS.4458 or ERR1022429.contigs.RAST.CDS.2962 or ERR1022429.contigs.RAST.CDS.1693 or ERR1022429.contigs.RAST.CDS.1236 or ERR1022429.contigs.RAST.CDS.2514 or ERR1022429.contigs.RAST.CDS.2832 or ERR1022429.contigs.RAST.CDS.3373 or ERR1022429.contigs.RAST.CDS.1677 or ERR1022429.contigs.RAST.CDS.3608.
- 6-methyl-heptanoyl-ACP + H+ + Malonyl-[acyl-carrier protein] -> 8-methyl-3-oxo-nonanoyl-ACP + acyl carrier protein + CO2 in the cytoplasm. 6-methyl-heptanoyl-ACPmalonyl-[acyl-carrier-protein] C-acyltransferase (decarboxylating) (EC 2.3.1.41), encoded by (ERR1022429.contigs.RAST.CDS.1232 or ERR1022429.contigs.RAST.CDS.4462) and ERR1022429.contigs.RAST.CDS.1237.
- 8-methyl-3-oxo-nonanoyl-ACP + H+ + NADPH <-> 8-methyl-3-hydroxy-nonanoyl-ACP + NADP+ in the cytoplasm. 8-methyl-3-oxo-nonanoyl-ACPNADP+ oxidoreductase (EC 1.1.1.100), encoded by ERR1022429.contigs.RAST.CDS.1236 or ERR1022429.contigs.RAST.CDS.1693 or ERR1022429.contigs.RAST.CDS.2962 or ERR1022429.contigs.RAST.CDS.4458 or ERR1022429.contigs.RAST.CDS.3373 or ERR1022429.contigs.RAST.CDS.2832 or ERR1022429.contigs.RAST.CDS.2514 or ERR1022429.contigs.RAST.CDS.1677 or ERR1022429.contigs.RAST.CDS.3608.
- H+ + Hexanoyl-ACP (n-C6:0ACP) + Malonyl-[acyl-carrier protein] -> 3-Oxooctanoyl-[acyl-carrier protein] + acyl carrier protein + CO2 in the cytoplasm. 3-oxoacyl-[acyl-carrier-protein] synthase (n-C8:0) (EC 2.3.1.41), encoded by ERR1022429.contigs.RAST.CDS.1237 and (ERR1022429.contigs.RAST.CDS.1232 or ERR1022429.contigs.RAST.CDS.4462).
- 3-Oxooctanoyl-[acyl-carrier protein] + H+ + NADPH <-> (R)-3-Hydroxyoctanoyl-[acyl-carrier protein] + NADP+ in the cytoplasm. 3-oxoacyl-[acyl-carrier-protein] reductase (n-C8:0) (EC 1.1.1.100), encoded by ERR1022429.contigs.RAST.CDS.1693 or ERR1022429.contigs.RAST.CDS.1236 or ERR1022429.contigs.RAST.CDS.2962 or ERR1022429.contigs.RAST.CDS.4458 or ERR1022429.contigs.RAST.CDS.1677 or ERR1022429.contigs.RAST.CDS.3608 or ERR1022429.contigs.RAST.CDS.3373 or ERR1022429.contigs.RAST.CDS.2832 or ERR1022429.contigs.RAST.CDS.2514.
- 8-methyl-nonanoyl-ACP + H+ + Malonyl-[acyl-carrier protein] -> 10-methyl-3-oxo-undecanoyl-ACP + acyl carrier protein + CO2 in the cytoplasm. 8-methyl-nonanoyl-ACPmalonyl-[acyl-carrier-protein] C-acyltransferase (decarboxylating) (EC 2.3.1.41), encoded by ERR1022429.contigs.RAST.CDS.1237 and (ERR1022429.contigs.RAST.CDS.4462 or ERR1022429.contigs.RAST.CDS.1232).
- 10-methyl-3-oxo-undecanoyl-ACP + H+ + NADPH <-> 10-methyl-3-hydroxy-undecanoyl-ACP + NADP+ in the cytoplasm. 10-methyl-3-oxo-undecanoyl-ACPNADP+ oxidoreductase (EC 1.1.1.100), encoded by ERR1022429.contigs.RAST.CDS.4458 or ERR1022429.contigs.RAST.CDS.1236 or ERR1022429.contigs.RAST.CDS.1693 or ERR1022429.contigs.RAST.CDS.2962 or ERR1022429.contigs.RAST.CDS.2832 or ERR1022429.contigs.RAST.CDS.2514 or ERR1022429.contigs.RAST.CDS.3373 or ERR1022429.contigs.RAST.CDS.3608 or ERR1022429.contigs.RAST.CDS.1677.
- 2-Methylprop-2-enoyl-CoA + H2O -> (S)-3-Hydroxyisobutyryl-CoA in the cytoplasm. 3-hydroxyacyl-CoA dehydratase (3-hydroxyisobutyryl-CoA) (EC 4.2.1.17), encoded by ERR1022429.contigs.RAST.CDS.4323 or ERR1022429.contigs.RAST.CDS.3703 or ERR1022429.contigs.RAST.CDS.3494 or ERR1022429.contigs.RAST.CDS.161.
- (R)-3-hydroxybutanoyl-CoA(4-) <-> crotonoyl-CoA(4-) + H2O in the cytoplasm. 3-hydroxyacyl-CoA ((R)-3-hydroxybutanoyl-CoA) (EC 4.2.1.55), encoded by ERR1022429.contigs.RAST.CDS.3622 or ERR1022429.contigs.RAST.CDS.3629.
- (S)-3-hydroxybutanoyl-CoA(4-) <-> crotonoyl-CoA(4-) + H2O in the cytoplasm. 3-hydroxyacyl-CoA dehydratase (3-hydroxybutanoyl-CoA) (EC 4.2.1.17), encoded by ERR1022429.contigs.RAST.CDS.4323 or ERR1022429.contigs.RAST.CDS.3703 or ERR1022429.contigs.RAST.CDS.3494 or ERR1022429.contigs.RAST.CDS.161.
- 2-methylcrotonoyl-CoA(4-) + H2O <-> (2S,3S)-3-hydroxy-2-methylbutanoyl-CoA(4-) in the cytoplasm. 2-Methylprop-2-enoyl-CoA (2-Methylbut-2-enoyl-CoA) (EC 4.2.1.17), encoded by ERR1022429.contigs.RAST.CDS.3703 or ERR1022429.contigs.RAST.CDS.4323 or ERR1022429.contigs.RAST.CDS.161 or ERR1022429.contigs.RAST.CDS.3494.
- (2S,3S)-3-hydroxy-2-methylbutanoyl-CoA(4-) + NAD+ <-> 2-methylacetoacetyl-CoA(4-) + H+ + NADH in the cytoplasm. 3-hydroxyacyl-CoA dehydrogenase (2-Methylacetoacetyl-CoA) (EC 1.1.1.35), encoded by unknown gene and (ERR1022429.contigs.RAST.CDS.3621 or ERR1022429.contigs.RAST.CDS.3700).
- ATP + CoA + tetradecanoate (n-C14:0) -> AMP + Diphosphate + Tetradecanoyl-CoA (n-C14:0CoA) in the cytoplasm. Fatty-Acid- Coenzyme A Ligase (Tetradecanoate) (EC 6.2.1.3), encoded by ERR1022429.contigs.RAST.CDS.4457 or ERR1022429.contigs.RAST.CDS.4088 or ERR1022429.contigs.RAST.CDS.1696.
- ATP + CoA + Hexadecanoate (n-C16:0) -> AMP + Palmitoyl-CoA (n-C16:0CoA) + Diphosphate in the cytoplasm. C160 Fatty Acid Activation (EC 6.2.1.3), encoded by ERR1022429.contigs.RAST.CDS.4457 or ERR1022429.contigs.RAST.CDS.4088 or ERR1022429.contigs.RAST.CDS.1696.
- ATP + CoA + Hexadecenoate (n-C16:1) <-> AMP + Hexadecenoyl-CoA (n-C16:1CoA) + Diphosphate in the cytoplasm. Fatty-Acid- Coenzyme A Ligase (Hexadecenoate), encoded by ERR1022429.contigs.RAST.CDS.4457 or ERR1022429.contigs.RAST.CDS.1696 or ERR1022429.contigs.RAST.CDS.4088.
- ATP + CoA + octadecanoate (n-C18:0) -> AMP + Diphosphate + Stearoyl-CoA (n-C18:0CoA) in the cytoplasm. C180 Fatty Acid Activation (EC 6.2.1.3), encoded by ERR1022429.contigs.RAST.CDS.4457 or ERR1022429.contigs.RAST.CDS.4088 or ERR1022429.contigs.RAST.CDS.1696.
- ATP + CoA + octadecenoate (n-C18:1) -> AMP + Octadecenoyl-CoA (n-C18:1CoA) + Diphosphate in the cytoplasm. C181 Fatty Acid Activation (EC 6.2.1.3), encoded by ERR1022429.contigs.RAST.CDS.4088 or ERR1022429.contigs.RAST.CDS.1696 or ERR1022429.contigs.RAST.CDS.4457.
- ATP + CoA + Fatty acid (Anteiso-C15:0) <-> fa4coa,Anteiso-C15:0 CoA Anteisopentadecanoyl-CoA + AMP + Diphosphate in the cytoplasm. fatty-acid--CoA ligase (ANTEISO15) (EC 6.2.1.3), encoded by ERR1022429.contigs.RAST.CDS.1696 or ERR1022429.contigs.RAST.CDS.4088 or ERR1022429.contigs.RAST.CDS.4457.
- ATP + CoA + Fatty acid (Anteiso-C17:0) <-> fa12coa,Anteiso-C17:0 CoA Anteisoheptadecanoyl-CoA + AMP + Diphosphate in the cytoplasm. fatty-acid--CoA ligase (ANTEISO17) (EC 6.2.1.3), encoded by ERR1022429.contigs.RAST.CDS.4457 or ERR1022429.contigs.RAST.CDS.1696 or ERR1022429.contigs.RAST.CDS.4088.
- ATP + CoA + Fatty acid (Iso-C14:0) <-> AMP + fa1coa,Iso-C14:0 CoA Isotetradecanoyl-CoA + Diphosphate in the cytoplasm. fatty-acid--CoA ligase (ISO14) (EC 6.2.1.3), encoded by ERR1022429.contigs.RAST.CDS.1696 or ERR1022429.contigs.RAST.CDS.4088 or ERR1022429.contigs.RAST.CDS.4457.
- ATP + CoA + Fatty acid (Iso-C15:0) <-> AMP + fa3coa,Iso-C15:0 CoA Isopentadecanoyl-CoA + Diphosphate in the cytoplasm. fatty-acid--CoA ligase (ISO15) (EC 6.2.1.3), encoded by ERR1022429.contigs.RAST.CDS.4457 or ERR1022429.contigs.RAST.CDS.1696 or ERR1022429.contigs.RAST.CDS.4088.
- ATP + CoA + Fatty acid (iso-C16:0) <-> AMP + fa6coa,Iso-C16:0 CoA Isohexadecanoyl-CoA + Diphosphate in the cytoplasm. fatty-acid--CoA ligase (ISO16) (EC 6.2.1.3), encoded by ERR1022429.contigs.RAST.CDS.4457 or ERR1022429.contigs.RAST.CDS.1696 or ERR1022429.contigs.RAST.CDS.4088.
- ATP + CoA + Fatty acid (Iso-C17:0) <-> AMP + fa11coa, Iso-C17:0 CoA Isoheptadecanoyl-CoA + Diphosphate in the cytoplasm. fatty-acid--CoA ligase (ISO17) (EC 6.2.1.3), encoded by ERR1022429.contigs.RAST.CDS.4457 or ERR1022429.contigs.RAST.CDS.1696 or ERR1022429.contigs.RAST.CDS.4088.
- Acetoacetyl-CoA + H+ + NADH <-> (S)-3-hydroxybutanoyl-CoA(4-) + NAD+ in the cytoplasm. 3-hydroxyacyl-CoA dehydrogenase (acetoacetyl-CoA) (EC 1.1.1.35), encoded by unknown gene and (ERR1022429.contigs.RAST.CDS.3621 or ERR1022429.contigs.RAST.CDS.3700).
- 3-Oxohexanoyl-CoA + H+ + NADH <-> (S)-3-Hydroxyhexanoyl-CoA + NAD+ in the cytoplasm. 3-hydroxyacyl-CoA dehydrogenase (3-oxohexanoyl-CoA) (EC 1.1.1.35), encoded by (ERR1022429.contigs.RAST.CDS.3621 or ERR1022429.contigs.RAST.CDS.3700) and unknown gene.
- 3-Oxooctanoyl-CoA + H+ + NADH <-> (S)-3-Hydroxyoctanoyl-CoA + NAD+ in the cytoplasm. 3-hydroxyacyl-CoA dehydrogenase (3-oxooctanoyl-CoA) (EC 1.1.1.35), encoded by unknown gene and (ERR1022429.contigs.RAST.CDS.3700 or ERR1022429.contigs.RAST.CDS.3621).
- (S)-3-Hydroxyoctanoyl-CoA <-> H2O + trans-Oct-2-enoyl-CoA in the cytoplasm. 3-hydroxyacyl-CoA dehydratase (3-hydroxyoctanoyl-CoA) (EC 4.2.1.17), encoded by ERR1022429.contigs.RAST.CDS.161 or ERR1022429.contigs.RAST.CDS.3494 or ERR1022429.contigs.RAST.CDS.3703 or ERR1022429.contigs.RAST.CDS.4323.
- 3-Oxodecanoyl-CoA + H+ + NADH <-> (S)-3-Hydroxydecanoyl-CoA + NAD+ in the cytoplasm. 3-hydroxyacyl-CoA dehydrogenase (3-oxodecanoyl-CoA) (EC 1.1.1.35), encoded by unknown gene and (ERR1022429.contigs.RAST.CDS.3700 or ERR1022429.contigs.RAST.CDS.3621).
- (S)-3-Hydroxydecanoyl-CoA <-> trans-Dec-2-enoyl-CoA + H2O in the cytoplasm. 3-hydroxyacyl-CoA dehydratase (3-hydroxydecanoyl-CoA) (EC 4.2.1.17), encoded by ERR1022429.contigs.RAST.CDS.3494 or ERR1022429.contigs.RAST.CDS.161 or ERR1022429.contigs.RAST.CDS.4323 or ERR1022429.contigs.RAST.CDS.3703.
- 3-Oxododecanoyl-CoA + H+ + NADH <-> (S)-3-Hydroxydodecanoyl-CoA + NAD+ in the cytoplasm. 3-hydroxyacyl-CoA dehydrogenase (3-oxododecanoyl-CoA) (EC 1.1.1.35), encoded by (ERR1022429.contigs.RAST.CDS.3621 or ERR1022429.contigs.RAST.CDS.3700) and unknown gene.
- (S)-3-Hydroxydodecanoyl-CoA <-> trans-Dodec-2-enoyl-CoA + H2O in the cytoplasm. 3-hydroxyacyl-CoA dehydratase (3-hydroxydodecanoyl-CoA) (EC 4.2.1.17), encoded by ERR1022429.contigs.RAST.CDS.3703 or ERR1022429.contigs.RAST.CDS.4323 or ERR1022429.contigs.RAST.CDS.161 or ERR1022429.contigs.RAST.CDS.3494.
- 3-Oxotetradecanoyl-CoA + H+ + NADH <-> (S)-3-Hydroxytetradecanoyl-CoA + NAD+ in the cytoplasm. 3-hydroxyacyl-CoA dehydrogenase (3-oxotetradecanoyl-CoA) (EC 1.1.1.35), encoded by unknown gene and (ERR1022429.contigs.RAST.CDS.3621 or ERR1022429.contigs.RAST.CDS.3700).
- (S)-3-Hydroxytetradecanoyl-CoA <-> H2O + trans-Tetradec-2-enoyl-CoA in the cytoplasm. 3-hydroxyacyl-CoA dehydratase (3-hydroxytetradecanoyl-CoA) (EC 4.2.1.17), encoded by ERR1022429.contigs.RAST.CDS.161 or ERR1022429.contigs.RAST.CDS.3494 or ERR1022429.contigs.RAST.CDS.3703 or ERR1022429.contigs.RAST.CDS.4323.
- 3-oxopalmitoyl-CoA(4-) + H+ + NADH <-> (S)-3-Hydroxyhexadecanoyl-CoA + NAD+ in the cytoplasm. 3-hydroxyacyl-CoA dehydrogenase (3-oxohexadecanoyl-CoA) (EC 1.1.1.35), encoded by unknown gene and (ERR1022429.contigs.RAST.CDS.3700 or ERR1022429.contigs.RAST.CDS.3621).
- (S)-3-Hydroxyhexadecanoyl-CoA <-> H2O + trans-Hexadec-2-enoyl-CoA in the cytoplasm. 3-hydroxyacyl-CoA dehydratase (3-hydroxyhexadecanoyl-CoA) (EC 4.2.1.17), encoded by ERR1022429.contigs.RAST.CDS.3703 or ERR1022429.contigs.RAST.CDS.4323 or ERR1022429.contigs.RAST.CDS.161 or ERR1022429.contigs.RAST.CDS.3494.
- (3S)-3-Hydroxyadipyl-CoA + NAD+ -> H+ + NADH + 3-Oxoadipyl-CoA in the cytoplasm. 3-hydroxyadipyl-CoA dehydrogenase (NADH) (EC 1.1.1.35), encoded by (ERR1022429.contigs.RAST.CDS.3621 or ERR1022429.contigs.RAST.CDS.3700) and unknown gene.
- Acetyl-ACP + H+ + Malonyl-[acyl-carrier protein] -> acyl carrier protein + Acetoacetyl-ACP + CO2 in the cytoplasm. beta-ketoacyl-ACP synthase (EC 2.3.1.41), encoded by ERR1022429.contigs.RAST.CDS.1237 and (ERR1022429.contigs.RAST.CDS.1232 or ERR1022429.contigs.RAST.CDS.4462).
- Acetoacetyl-ACP + H+ + NADPH <-> (3R)-3-Hydroxyacyl-[acyl-carrier protein] + NADP+ in the cytoplasm. 3-oxoacyl-[acyl-carrier-protein] reductase (n-C4:0) (EC 1.1.1.100), encoded by ERR1022429.contigs.RAST.CDS.2514 or ERR1022429.contigs.RAST.CDS.2832 or ERR1022429.contigs.RAST.CDS.3373 or ERR1022429.contigs.RAST.CDS.1677 or ERR1022429.contigs.RAST.CDS.3608 or ERR1022429.contigs.RAST.CDS.4458 or ERR1022429.contigs.RAST.CDS.2962 or ERR1022429.contigs.RAST.CDS.1693 or ERR1022429.contigs.RAST.CDS.1236.

Genes: ERR1022429.contigs.RAST.CDS.3608, ERR1022429.contigs.RAST.CDS.1677, ERR1022429.contigs.RAST.CDS.2514, ERR1022429.contigs.RAST.CDS.2832, ERR1022429.contigs.RAST.CDS.3373, ERR1022429.contigs.RAST.CDS.4458, ERR1022429.contigs.RAST.CDS.2962, ERR1022429.contigs.RAST.CDS.1693, ERR1022429.contigs.RAST.CDS.1236, ERR1022429.contigs.RAST.CDS.1237, ERR1022429.contigs.RAST.CDS.4462, ERR1022429.contigs.RAST.CDS.1232, ERR1022429.contigs.RAST.CDS.4323, ERR1022429.contigs.RAST.CDS.3703, ERR1022429.contigs.RAST.CDS.3494, ERR1022429.contigs.RAST.CDS.161, ERR1022429.contigs.RAST.CDS.3622, ERR1022429.contigs.RAST.CDS.3629, ERR1022429.contigs.RAST.CDS.4457, ERR1022429.contigs.RAST.CDS.4088, ERR1022429.contigs.RAST.CDS.1696, ERR1022429.contigs.RAST.CDS.3621, ERR1022429.contigs.RAST.CDS.3700